A KEGG organism pathway
Organism: Shewanella marisflavi (Prokaryotes > Bacteria > other Gammaproteobacteria > Shewanella)
Genes are placed on KEGG's reference pathway by orthology. The organism may not use every step.

## Reactions
- Homogentisate => 4-Maleylacetoacetate. Homogentisate + Oxygen <=> 4-Maleylacetoacetate (R02519, EC 1.13.11.5). Catalysed by homogentisate 1,2-dioxygenase: CFF01_08485.
- 4-Maleylacetoacetate <=> 4-Fumarylacetoacetate (R03181, EC 5.2.1.2). Catalysed by maleylacetoacetate isomerase: maiA (CFF01_12255).
- 4-Fumarylacetoacetate => Fumarate + Acetoacetate. Acetoacetate + Fumarate <=> 4-Fumarylacetoacetate + H2O (R01364, EC 3.7.1.2). Catalysed by fumarylacetoacetate (FAA) hydrolase: CFF01_12260.
- Phenylacetonitrile => Phenylacetic acid. Phenylacetonitrile + 2 H2O <=> Phenylacetic acid + Ammonia (R07855, EC 3.5.5.1). Catalysed by nitrilase: CFF01_05105.

This pathway is Styrene degradation - Shewanella marisflavi.
KEGG pathway smav00643
Class: Metabolism > Xenobiotics biodegradation and metabolism
